DUMP biosynthesis in Maritimibacter harenae

Class: Pyrimidine metabolism. Proteins placed by automatic annotation (unreviewed entries).

Sub-pathway: dUMP from dCTP (dUTP route)
Step 2 of 2: dUTP diphosphatase (EC 3.6.1.23). Genes: dut (GQE99_05345, A0A845M075)
  dUTP + H2O = dUMP + diphosphate + H(+) [RHEA:10248]
